One subsystem of Path2Models BMID000000140618, a genome-scale metabolic model of Drosophila ananassae: 14 reactions and 32 genes.
The model assigns no subsystems; reactions are grouped by the KEGG pathway of their KEGG reaction, so a group may be only a fragment of its pathway. Arrows are two-way because the pipeline did not curate directions.

- H(+) + crotonoyl-CoA(4-) + FADH2 ⇌ H(+) + butanoyl-CoA + FAD in the intracellular. Butanoyl-CoA:oxygen 2-oxidoreductase (EC 1.3.3.6, 1.3.8.1, 1.3.8.7, 1.3.99.-, 1.3.99.2, 1.3.99.3), encoded by LOC6493668 or Arc42 or Mcad or ACOX1 or LOC6495660 or Acox57D-d or LOC6498010 or Acox3 or LOC6504091.
- H(+) + NADH(2-) + crotonoyl-CoA(4-) ⇌ butanoyl-CoA + NAD(+) in the intracellular. Butanoyl-CoA:(acceptor) 2,3-oxidoreductase (EC 1.3.1.44, 1.3.8.1, 1.3.99.2), encoded by Arc42 or Mcad or LOC6493668 or ACOX1 or LOC6495660 or Acox57D-d or LOC6498010 or Acox3 or LOC6504091.
- H2O + crotonoyl-CoA(4-) ⇌ (S)-3-hydroxybutanoyl-CoA(4-) in the intracellular. (S)-3-Hydroxybutanoyl-CoA hydro-lyase (EC 4.2.1.-, 4.2.1.116, 4.2.1.17, 4.2.1.55), encoded by Echs1 or Mtpalpha.
- acetoacetate + succinyl-CoA(5-) ⇌ acetoacetyl-CoA(4-) + succinate(2-) in the intracellular. succinyl-CoA:acetoacetate CoA-transferase (EC 2.8.3.5), encoded by SCOT.
- CoA + acetoacetyl-CoA(4-) ⇌ 2 acetyl-CoA(4-) in the intracellular. Acetyl-CoA:acetyl-CoA C-acetyltransferase (EC 2.3.1.16, 2.3.1.9), encoded by Acat1 or Acat2.
- H(+) + CoA + (3S)-3-hydroxy-3-methylglutaryl-CoA(5-) ⇌ acetoacetyl-CoA(4-) + H2O + acetyl-CoA(4-) in the intracellular. acetyl-CoA:acetoacetyl-CoA C-acetyltransferase (thioester-hydrolysing, carboxymethyl-forming) (EC 2.3.3.10, 4.1.3.5), encoded by LOC6496431.
- acetoacetate + acetyl-CoA(4-) ⇌ (3S)-3-hydroxy-3-methylglutaryl-CoA(5-) in the intracellular. (S)-3-hydroxy-3-methylglutaryl-CoA acetoacetate-lyase (acetyl-CoA-forming) (EC 4.1.3.4), encoded by LOC6498246.
- CoA + pyruvate ⇌ acetyl-CoA(4-) + formate in the intracellular. Acetyl-CoA:formate C-acetyltransferase (EC 1.97.1.4, 2.3.1.54), encoded by muc or Pdha or LOC6504939 or Pdhb or LOC6507206.
- H(+) + CO(2) + reduced ferredoxin + acetyl-CoA(4-) ⇌ CoA + oxidized ferredoxin + pyruvate in the intracellular. pyruvate:ferredoxin 2-oxidoreductase (CoA-acetylating) (EC 1.2.7.-, 1.2.7.1), encoded by muc or Pdha or LOC6504939 or Pdhb or LOC6507206.
- 4-oxobutanoate + L-alanine zwitterion ⇌ 4-aminobutanoate + pyruvate in the intracellular. 4-aminobutyrate transaminase (pyruvate dependent) (EC 2.6.1.-, 2.6.1.96), encoded by LOC6493698.
- 4-oxobutanoate + L-glutamate ⇌ 4-aminobutanoate + 2-oxoglutarate in the intracellular. 4-aminobutanoate:2-oxoglutarate aminotransferase (EC 2.6.1.19), encoded by LOC6493698.
- H(+) + L-glutamate ⇌ CO(2) + 4-aminobutanoate in the intracellular. L-glutamate 1-carboxy-lyase (4-aminobutanoate-forming) (EC 4.1.1.15, 4.1.1.19), encoded by black or Gad1.
- H(+) + 2-hydroxyglutarate(2-) + FAD ⇌ H(+) + 2-oxoglutarate + FADH2 in the intracellular. 2-Hydroxyglutarate:(acceptor) 2-oxidoreductase (EC 1.1.99.2), encoded by L2HGDH.
- succinate(2-) + Ubiquinone ⇌ Ubiquinol + fumarate(2-) in the intracellular. Succinate:ubiquinone oxidoreductase (EC 1.3.5.1), encoded by SdhB or SdhA or SdhC or SdhCL or SdhD or SdhBL or SdhAL.

Genes: SdhB, SdhA, SdhC, SdhCL, SdhD, SdhBL, SdhAL, LOC6493668, Arc42, Mcad, ACOX1, LOC6495660, Acox57D-d, LOC6498010, Acox3, LOC6504091, Echs1, Mtpalpha, Acat1, Acat2, LOC6496431, LOC6498246, SCOT, LOC6493698, black, Gad1, L2HGDH, muc, Pdha, LOC6504939, Pdhb, LOC6507206

Subsystem: Butanoate metabolism